Organism: Orenia metallireducens. Proteins placed by automatic annotation (unreviewed entries).

Sub-pathway: XMP from xanthine
Step 1 of 1: xanthine phosphoribosyltransferase (EC 2.4.2.22). Genes: xpt (U472_11760, A0A1C0A8T2), xpt (SAMN06265827_13814, A0A285IET5)
  XMP + diphosphate = xanthine + 5-phospho-alpha-D-ribose 1-diphosphate [RHEA:10800]

Pathway: XMP biosynthesis via salvage pathway (purine metabolism) in Orenia metallireducens.
